Heme biosynthesis

Organism: Schizosaccharomyces pombe
Source: Reactome R-SPO-189451; GO: heme biosynthetic process (GO:0006783)

Inferred computationally, by protein orthology, from the curated human pathway; names of forms and residue numbers follow that pathway's proteins.

Parent pathway: Porphyrin metabolism

PMID: 10522552, 20506125, 16839620, 26774916

Steps, following the curated links (steps without a link are placed after those that make their inputs):

Step 1. ALAS condenses SUCC-CoA and Gly to form dALA
H+ + SUCC-CoA + Gly -> CO2 + dALA + CoA
Location: mitochondrial matrix
Catalysed by: ALAS1,2, 5-aminolevulinate synthase activity (EC 2.3.1.37)
Inhibited by: heme
Where:
  SUCC-CoA = succinyl-CoA(5-)
  Gly = glycine zwitterion
  dALA = 5-ammoniolevulinate
  CoA = coenzyme A(4-)
  ALAS1,2 = any of ALAS1 homodimer (pyridoxal phosphate cofactor), ALAS2 homodimer (pyridoxal phosphate cofactor)
  ALAS1 homodimer (pyridoxal phosphate cofactor) = complex of 2 PXLP-ALAS1 (hem1)
  PXLP-ALAS1 (hem1): with N6-pyridoxal phosphate-L-lysine
  ALAS2 homodimer (pyridoxal phosphate cofactor) = complex of 2 PXLP-K391-ALAS2 (hem1)
  PXLP-K391-ALAS2 (hem1): with N6-pyridoxal phosphate-L-lysine at 391
  heme = ferroheme b(2-)
PMID: 16121195, 1939222

Step 2. ALAD condenses 2 dALAs to form PBG
2 dALA -> 2 H2O + H+ + PBG
Location: cytosol
Catalysed by: 8x(ALAD:Zn2+), porphobilinogen synthase activity (EC 4.2.1.24)
Inhibited by: 8xALAD:Pb2+:Zn2+
Where:
  PBG = porphobilinogen(1-)
  8x(ALAD:Zn2+) = complex of 8 Zn2+, 8 ALAD (hem2)
  8xALAD:Pb2+:Zn2+ = complex of 4 Pb2+, 4 Zn2+, 8 ALAD (hem2)
  Pb2+ = lead(0)
PMID: 7354072, 11032836, 10706561, 15381398, 11032841
Next: step 3

Step 3. 4 PBGs bind to form HMB
H2O + 4 PBG -> 4 NH4+ + HMBL
Location: cytosol
Catalysed by: HMBS:DIPY, hydroxymethylbilane synthase activity (active unit: hem3) (EC 2.5.1.61)
Where:
  HMBL = preuroporphyrinogen(8-)
  HMBS:DIPY = complex of DIPY, hem3
  DIPY = dipyrromethane
PMID: 12773194, 7354069
Next: step 4

Step 4. UROS transforms HMB to URO3
HMBL -> H2O + URO3
Location: cytosol
Catalysed by: ups1, uroporphyrinogen-III synthase activity (EC 4.2.1.75)
Where:
  URO3 = uroporphyrinogen III(8-)
PMID: 3805019, 7592565
Next: step 5

Step 5. UROD decarboxylates URO3 to COPRO3
4 H+ + URO3 -> COPRO3 + 4 CO2
Location: cytosol
Catalysed by: 2xUROD, carbon-carbon lyase activity (EC 4.1)
Where:
  COPRO3 = coproporphyrinogen III(4-)
  2xUROD = complex of 2 UROD (hem12)
PMID: 8644733, 9564029, 6822570

Step 6. CPO transforms COPRO3 to PPGEN9
O2 + H+ + COPRO3 -> H2O + PPGEN9 + 2 CO2
Location: mitochondrial intermembrane space
Catalysed by: 2xCPO, coproporphyrinogen oxidase activity (EC 1.3.3.3)
Where:
  PPGEN9 = protoporphyrinogen(2-)
  2xCPO = complex of 2 CPOX(111-454) (hem13)
PMID: 16258391, 8159699, 16176984, 666752
Next: step 7

Step 7. PPO oxidises PPGEN9 to PRIN9
3 O2 + PPGEN9 -> 3 H2O2 + PRIN9
Location: mitochondrial intermembrane space
Catalysed by: 2xPPOX:FAD, protoporphyrinogen oxidase activity, oxygen as acceptor (EC 1.3.3.4)
Where:
  PRIN9 = protoporphyrin(2-)
  2xPPOX:FAD = complex of FAD, 2 PPOX (hem14)
PMID: 8771201, 23467411

Step 8. FECH binds Fe2+ to PRIN9 to form heme
PRIN9 [mitochondrial matrix] + Fe2+ [mitochondrial matrix] -> 2 H+ [mitochondrial matrix] + heme b [mitochondrial inner membrane]
Catalysed by: 2x(FECH:2Fe-2S cluster) [mitochondrial inner membrane], protoporphyrin ferrochelatase activity (EC 4.98.1.1)
Inhibited by: Pb2+ [mitochondrial matrix]
Where:
  2x(FECH:2Fe-2S cluster) = complex of 2 2Fe-2S, 2 FECH (hem15)
PMID: 11175906, 3327432
Next: step 9

Step 9. COX10 transforms heme to heme O
FPP [mitochondrial matrix] + heme b [mitochondrial inner membrane] + H2O [mitochondrial matrix] -> PPi [mitochondrial matrix] + heme O [mitochondrial inner membrane]
Catalysed by: COX10(?-443) [mitochondrial inner membrane], protoheme IX farnesyltransferase activity (EC 2.5.1.141)
Where:
  FPP = 2-trans,6-trans-farnesyl diphosphate(3-)
  heme O = ferroheme o(2-)
PMID: 8078902, 34428995, 9177788
Next: step 10

Step 10. COX15 transforms heme O to heme A
2 hydrogen acceptor [mitochondrial matrix] + heme O [mitochondrial inner membrane] + H2O [mitochondrial matrix] -> heme A [mitochondrial inner membrane] + 2 hydrogen donor [mitochondrial matrix]
Catalysed by: COX15 (etp1) [mitochondrial inner membrane], heme A synthase activity (EC 1.17.99.9)
Where:
  heme A = ferroheme a(2-)
PMID: 12474143, 9878253, 15863660, 34428995, 15235026

Step 11. UROD decarboxylates URO1 to COPRO1
URO1 + 4 H+ -> 4 CO2 + COPRO1
Location: cytosol
Catalysed by: 2xUROD, carbon-carbon lyase activity (EC 4.1)
Where:
  URO1 = uroporphyrinogen I(8-)
  COPRO1 = coproporphyrinogen I(4-)
PMID: 8644733, 9564029, 6822570

Members (10): cox10, etp1, hem1, hem12, hem13, hem14, hem15, hem2, hem3, ups1